L-leucine biosynthesis in Brucella anthropi ATCC 49188

Class: Amino-acid biosynthesis. Proteins placed by automatic annotation (unreviewed entries).

Sub-pathway: L-leucine from 3-methyl-2-oxobutanoate
Step 1 of 4: 2-isopropylmalate synthase (EC 2.3.3.13). Genes: leuA (Oant_1599, A6WZB1)
  3-methyl-2-oxobutanoate + acetyl-CoA + H2O = (2S)-2-isopropylmalate + CoA + H(+) [RHEA:21524]
Step 3 of 4: 3-isopropylmalate dehydrogenase (EC 1.1.1.85). Genes: leuB (Oant_3287, A6X439)
  (2R,3S)-3-isopropylmalate + NAD(+) = 4-methyl-2-oxopentanoate + CO2 + NADH [RHEA:32271]
Step 4 of 4: branched-chain-amino-acid transaminase (EC 2.6.1.42). Genes: ilvE (Oant_1646, A6WZF8)
  L-leucine + 2-oxoglutarate = 4-methyl-2-oxopentanoate + L-glutamate [RHEA:18321]
  L-isoleucine + 2-oxoglutarate = (S)-3-methyl-2-oxopentanoate + L-glutamate [RHEA:24801]
  L-valine + 2-oxoglutarate = 3-methyl-2-oxobutanoate + L-glutamate [RHEA:24813]
